Abscisate biosynthesis in Phoenix dactylifera

Class: Plant hormone biosynthesis. Proteins placed by automatic annotation (unreviewed entries).

Member: zeaxanthin epoxidase (EC 1.14.15.21). Genes: LOC103712512 (A0A8B7CE93)
  all-trans-zeaxanthin + 4 reduced [2Fe-2S]-[ferredoxin] + 2 O2 + 4 H(+) = all-trans-violaxanthin + 4 oxidized [2Fe-2S]-[ferredoxin] + 2 H2O [RHEA:32443]
